EMBL GEMs Jiangella gansuensis DSM 44835: Glycolysis / Gluconeogenesis
Organism: Jiangella gansuensis DSM 44835
22 reactions and 38 genes.
The model file names no subsystems; reactions are grouped by the subsystem or pathway that their identifiers have in BiGG, VMH, KEGG or MetaCyc, so a group may be only a fragment of its pathway.

reaction | equation | compartment | EC | gene rule | PMID
ALCD2y: Alcohol dehydrogenase (ethanol, NADP) | Ethanol + NADP+ <-> Acetaldehyde + H+ + NADPH | cytosol | 1.1.1.1, 1.1.1.184, 1.1.1.2 | WP_026877207.1 | -
ENO: Enolase | D-Glycerate 2-phosphate <-> H2O + Phosphoenolpyruvate | cytosol | 4.2.1.11 | WP_026874918.1 | -
PYK: Pyruvate kinase | ADP + H+ + Phosphoenolpyruvate -> ATP + Pyruvate | cytosol | 2.7.1.40 | WP_026875670.1 or WP_026876846.1 | -
PDH: Pyruvate dehydrogenase | CoA + NAD+ + Pyruvate -> Acetyl-CoA + CO2 + NADH | cytosol | 2.3.1.12 | (WP_026875307.1 and WP_026876853.1 and WP_026876923.1) or (WP_026874213.1 and WP_026874214.1 and WP_026875966.1 and WP_084470164.1) | -
G6PI3: Glucose 6 phosphate isomerase | Beta D glucose 6 phosphate <-> D-Fructose 6-phosphate | cytosol | 5.3.1.9 | WP_026875727.1 | -
PFK: Phosphofructokinase | ATP + D-Fructose 6-phosphate -> ADP + D-Fructose 1,6-bisphosphate + H+ | cytosol | 2.7.1.11 | WP_026874554.1 or WP_026876978.1 | -
FBA: Fructose-bisphosphate aldolase | D-Fructose 1,6-bisphosphate <-> Dihydroxyacetone phosphate + Glyceraldehyde 3-phosphate | cytosol | 4.1.2.13 | WP_026875037.1 or WP_026877568.1 or WP_026877702.1 | -
TPI: Triose-phosphate isomerase | Dihydroxyacetone phosphate <-> Glyceraldehyde 3-phosphate | cytosol | 5.3.1.1 | WP_026874727.1 or WP_026875720.1 or WP_026875721.1 | -
GAPD: Glyceraldehyde-3-phosphate dehydrogenase | Glyceraldehyde 3-phosphate + NAD+ + Phosphate <-> 3-Phospho-D-glyceroyl phosphate + H+ + NADH | cytosol | 1.2.1.59 | WP_026875719.1 | -
PGK: Phosphoglycerate kinase | 3-Phospho-D-glycerate + ATP <-> 3-Phospho-D-glyceroyl phosphate + ADP | cytosol | 2.7.2.3 | WP_026875720.1 | -
FBP: Fructose-bisphosphatase | D-Fructose 1,6-bisphosphate + H2O -> D-Fructose 6-phosphate + Phosphate | cytosol | 3.1.3.11 | WP_026875138.1 | -
PGI: Glucose-6-phosphate isomerase | D-Glucose 6-phosphate <-> D-Fructose 6-phosphate | cytosol | 5.3.1.9 | WP_026875727.1 | -
GCCc: Glycine-cleavage complex | NAD+ + Dihydrolipolprotein -> H+ + NADH + Lipoylprotein | cytosol | 1.8.1.4 | WP_026875966.1 or (WP_026874678.1 and WP_026877353.1) | -
PEPCK_re: PEPCK re | GTP + Oxaloacetate -> CO2 + GDP + Phosphoenolpyruvate | cytosol | 4.1.1.32 | WP_026874154.1 | -
PGM: Phosphoglycerate mutase | D-Glycerate 2-phosphate <-> 3-Phospho-D-glycerate | cytosol | 5.4.2.12 | WP_026874568.1 or WP_026876195.1 or WP_026876506.1 or WP_026877653.1 or WP_051426164.1 | -
G6PP: Glucose-6-phosphate phosphatase | D-Glucose 6-phosphate + H2O -> D-Glucose + Phosphate | cytosol | 3.1.3.9 | WP_026874183.1 | -
HEX1: Hexokinase (D-glucose:ATP) | ATP + D-Glucose -> ADP + D-Glucose 6-phosphate + H+ | cytosol | 2.7.1.2 | WP_026876966.1 or WP_051425497.1 | -
GLBRAN2: 1,4-alpha-glucan branching enzyme (glycogen -> bglycogen) | Glycogen -> Branching glycogen | cytosol | 2.4.1.18 | WP_084469565.1 | -
GLDBRAN2: Glycogen debranching enzyme (bglycogen -> glycogen) | Branching glycogen -> Glycogen | cytosol | 2.4.1.18 | WP_026875350.1 | -
GLCP: Glycogen phosphorylase | Glycogen + Phosphate -> D-Glucose 1-phosphate | cytosol | - | WP_026875347.1 or WP_084469565.1 | -
GLGC: Glucose-1-phosphate adenylyltransferase | ATP + D-Glucose 1-phosphate + H+ -> ADPglucose + Diphosphate | cytosol | 2.7.7.27 | WP_051425728.1 | -
GLCS1: Glycogen synthase (ADPGlc) | ADPglucose -> ADP + Glycogen + H+ | cytosol | 2.4.1.21 | WP_035812764.1 | -